L-leucine biosynthesis in Halorubrum trapanicum

Class: Amino-acid biosynthesis. Proteins placed by automatic annotation (unreviewed entries).

Sub-pathway: L-leucine from 3-methyl-2-oxobutanoate
Step 2 of 4: 3-isopropylmalate dehydratase (EC 4.2.1.33). Genes: leuD (J2744_002593, A0A8J7RFB5), leuC (J2744_002837, A0A8J7RFC8), J2744_002836 (A0A8J7RTD3), leuC (J2744_002592, A0A8J7RXK5)
  (2R,3S)-3-isopropylmalate = (2S)-2-isopropylmalate [RHEA:32287]
Step 4 of 4: branched-chain-amino-acid transaminase (EC 2.6.1.42). Genes: ilvE (J2744_001349, A0A8J7UPP5)
  L-valine + 2-oxoglutarate = 3-methyl-2-oxobutanoate + L-glutamate [RHEA:24813]
  L-isoleucine + 2-oxoglutarate = (S)-3-methyl-2-oxopentanoate + L-glutamate [RHEA:24801]
  L-leucine + 2-oxoglutarate = 4-methyl-2-oxopentanoate + L-glutamate [RHEA:18321]
